KIFC2: predicted functional interactions
Reactome functional interaction network. Organism: Homo sapiens.

KIFC2 has a predicted functional interaction (classifier score) with KIF21B (0.92).